Heme O biosynthesis in Nitratireductor basaltis

Class: Porphyrin-containing compound metabolism. Proteins placed by automatic annotation (unreviewed entries).

Sub-pathway: heme O from protoheme
Step 1 of 1: heme o synthase (EC 2.5.1.141). Genes: ctaB (EL18_01797, A0A084UCS1)
  heme b + (2E,6E)-farnesyl diphosphate + H2O = Fe(II)-heme o + diphosphate [RHEA:28070]
